AGORA2 Staphylococcus xylosus DMB3 Bh1: Histidine metabolism
Organism: Staphylococcus xylosus DMB3 Bh1
17 reactions and 24 genes.

reaction | equation | compartment | EC | gene rule | PMID
ATP phosphoribosyltransferase | ATP + 5-Phospho-alpha-D-ribose 1-diphosphate -> Diphosphate + 1-(5-Phosphoribosyl)-ATP | cytosol | 2.4.2.17 | g.245259.CDS.177 or (unknown gene and g.245259.CDS.47) | -
phosphoribosyl-ATP pyrophosphatase | H2O + 1-(5-Phosphoribosyl)-ATP -> H+ + Diphosphate + 1-(5-Phosphoribosyl)-AMP | cytosol | 3.6.1.31 | g.245259.CDS.79 and g.245259.CDS.79 | -
phosphoribosyl-AMP cyclohydrolase | H2O + 1-(5-Phosphoribosyl)-AMP -> 1-(5-Phosphoribosyl)-5-[(5-phosphoribosylamino)methylideneamino]imidazole-4-carboxamide | cytosol | 3.5.4.19 | g.245259.CDS.79 and g.245259.CDS.79 | -
1-(5-phosphoribosyl)-5-[(5-phosphoribosylamino)methylideneamino)imidazole-4-carboxamide isomerase | 1-(5-Phosphoribosyl)-5-[(5-phosphoribosylamino)methylideneamino]imidazole-4-carboxamide <-> 5-[(5-phospho-1-deoxyribulos-1-ylamino)methylideneamino]-1-(5-phosphoribosyl)imidazole-4-carboxamide | cytosol | 5.3.1.16 | g.245259.CDS.411 | -
Imidazole-glycerol-3-phosphate synthase | L-glutamine + 5-[(5-phospho-1-deoxyribulos-1-ylamino)methylideneamino]-1-(5-phosphoribosyl)imidazole-4-carboxamide -> 5-Amino-1-(5-Phospho-D-ribosyl)imidazole-4-carboxamide + D-erythro-1-(Imidazol-4-yl)glycerol 3-phosphate + L-glutamate + H+ | cytosol | 2.4.2.- | g.245259.CDS.524 and g.245259.CDS.778 | -
imidazoleglycerol-phosphate dehydratase | D-erythro-1-(Imidazol-4-yl)glycerol 3-phosphate -> H2O + 3-(Imidazol-4-yl)-2-oxopropyl phosphate | cytosol | 4.2.1.19 | g.245259.CDS.873 or g.245259.CDS.282 | -
Histidinol-phosphate aminotransferase (EC 2.6.1.9) | 2-Oxoglutarate + L-Histidinol phosphate <-> L-glutamate + 3-(Imidazol-4-yl)-2-oxopropyl phosphate | cytosol | 2.6.1.9 | g.245259.CDS.171 and g.245259.CDS.1253 | -
histidinol-phosphatase | H2O + L-Histidinol phosphate -> L-Histidinol + phosphate | cytosol | 3.1.3.15 | g.245259.CDS.849 | -
histidinol dehydrogenase | H2O + L-Histidinol + 2 NAD+ -> 3 H+ + L-histidine + 2 NADH | cytosol | 1.1.1.23 | g.245259.CDS.119 | -
Histidase | L-histidine -> Ammonium + Urocanate | cytosol | 4.3.1.3 | g.245259.CDS.655 | -
Urocanase | H2O + Urocanate -> 4-Imidazolone-5-propanoate | cytosol | 4.2.1.49 | g.245259.CDS.761 | -
Imidazolonepropionase | 4-Imidazolone-5-propanoate + H2O -> N-Formimidoyl-L-glutamate + H+ | cytosol | 3.5.2.7 | g.245259.CDS.106 or g.245259.CDS.22 | -
formimidoylglutamase | N-Formimidoyl-L-glutamate + H2O + H+ -> Formamide + L-glutamate | cytosol | 3.5.3.8 | g.245259.CDS.369 or g.245259.CDS.1747 | -
L-histidinol:NAD+ oxidoreductase | L-Histidinol + NAD+ <-> H+ + L-Histidinal + NADH | cytosol | - | g.245259.CDS.119 or g.245259.CDS.119 | -
L-histidinal:NAD+ oxidoreductase | H2O + L-Histidinal + NAD+ -> 2 H+ + L-histidine + NADH | cytosol | - | g.245259.CDS.119 or g.245259.CDS.119 | -
Imidazole Acetaldeyde Dehydrogenase | H2O + imidazole-4-acetaldehyde + NAD+ -> 2 H+ + imidazol-4-ylacetate + NADH | cytosol | 1.2.1.3 | g.245259.CDS.500 or g.245259.CDS.2225 or g.245259.CDS.362 or g.245259.CDS.908 or g.245259.CDS.943 | -
iad[c] amidohydrolase | H2O + Indole-3-acetamide -> indole-3-acetate + Ammonium | cytosol | 3.5.1.4 | g.245259.CDS.927 | -